L-lysine biosynthesis via DAP pathway in Methylophilus medardicus

Class: Amino-acid biosynthesis. Proteins placed by automatic annotation (unreviewed entries).

Sub-pathway: (S)-tetrahydrodipicolinate from L-aspartate
Step 1 of 4: aspartate kinase (EC 2.7.2.4). Genes: FIU01_03775 (A0A5B8CR54)
  L-aspartate + ATP = 4-phospho-L-aspartate + ADP [RHEA:23776]
Step 2 of 4: aspartate-semialdehyde dehydrogenase (EC 1.2.1.11). Genes: asd (FIU01_06720, A0A5B8CTL7)
  L-aspartate 4-semialdehyde + phosphate + NADP(+) = 4-phospho-L-aspartate + NADPH + H(+) [RHEA:24284]
Step 3 of 4: 4-hydroxy-tetrahydrodipicolinate synthase (EC 4.3.3.7). Genes: dapA (FIU01_02370, A0A5B8CQE9)
  L-aspartate 4-semialdehyde + pyruvate = (2S,4S)-4-hydroxy-2,3,4,5-tetrahydrodipicolinate + H2O + H(+) [RHEA:34171]
Step 4 of 4: 4-hydroxy-tetrahydrodipicolinate reductase (EC 1.17.1.8). Genes: dapB (FIU01_08170, A0A5B8CT91)
  (S)-2,3,4,5-tetrahydrodipicolinate + NAD(+) + H2O = (2S,4S)-4-hydroxy-2,3,4,5-tetrahydrodipicolinate + NADH + H(+) [RHEA:35323]
  (S)-2,3,4,5-tetrahydrodipicolinate + NADP(+) + H2O = (2S,4S)-4-hydroxy-2,3,4,5-tetrahydrodipicolinate + NADPH + H(+) [RHEA:35331]

Sub-pathway: LL-2,6-diaminopimelate from (S)-tetrahydrodipicolinate (succinylase route)
Step 1 of 3: 2,3,4,5-tetrahydropyridine-2,6-dicarboxylate N-succinyltransferase (EC 2.3.1.117). Genes: dapD (FIU01_04040, A0A5B8CR84)
  (S)-2,3,4,5-tetrahydrodipicolinate + succinyl-CoA + H2O = (S)-2-succinylamino-6-oxoheptanedioate + CoA [RHEA:17325]
Step 3 of 3: succinyl-diaminopimelate desuccinylase (EC 3.5.1.18). Genes: dapE (FIU01_04025, A0A5B8CRI8)
  N-succinyl-(2S,6S)-2,6-diaminopimelate + H2O = (2S,6S)-2,6-diaminopimelate + succinate [RHEA:22608]

Sub-pathway: DL-2,6-diaminopimelate from LL-2,6-diaminopimelate
Step 1 of 1: diaminopimelate epimerase (EC 5.1.1.7). Genes: dapF (FIU01_01375, A0A5B8CPX7)
  (2S,6S)-2,6-diaminopimelate = meso-2,6-diaminopimelate [RHEA:15393]

Sub-pathway: L-lysine from DL-2,6-diaminopimelate
Step 1 of 1: diaminopimelate decarboxylase (EC 4.1.1.20). Genes: lysA (FIU01_00445, A0A5B8CVA7)
  meso-2,6-diaminopimelate + H(+) = L-lysine + CO2 [RHEA:15101]
